Organism: Brassica juncea

Inferred computationally, by protein orthology, from the curated rice pathway; names of forms and residue numbers follow that pathway's proteins.

Steps, following the curated links (steps without a link are placed after those that make their inputs):

Reaction 1: aspartate kinase
Inputs: L-Asp + ATP
Outputs: L-aspartyl-4-phosphate + ADP
Takes place in: cytosol
Catalysed by: aspartate kinase, aspartate kinase activity (EC 2.7.2.4)
Where:
  L-Asp = L-aspartate(1-)
  L-aspartyl-4-phosphate = 4-phospho-L-aspartic acid
  aspartate kinase = any of Homologues of aspartokinase (LOC_OS03G63330.1), Homologues of bifunctional aspartokinase/homoserine dehydrogenase (LOC_OS08G25390.1)
  Homologues of aspartokinase (LOC_OS03G63330.1) = any of BjuA10g21840S, BjuB05g33870S, BjuA03g52340S, BjuB02g40190S, BjuB08g55710S, BjuA02g38820S, BjuA02g30520S
  Homologues of bifunctional aspartokinase/homoserine dehydrogenase (LOC_OS08G25390.1) = any of BjuB05g48750S, BjuB04g15720S
Next: step 2
Leads on, in another pathway, to: aspartate-semialdehyde dehydrogenase plastidic

Reaction 2: aspartate-semialdehyde dehydrogenase
Inputs: L-aspartyl-4-phosphate + NADPH + H+
Outputs: L-aspartate-semialdehyde + NADP+ + Pi
Takes place in: cytosol
Catalysed by: aspartate-semialdehyde dehydrogenase, aspartate-semialdehyde dehydrogenase (NADP+) activity (EC 1.2.1.11)
Where:
  L-aspartate-semialdehyde = L-aspartic 4-semialdehyde
  aspartate-semialdehyde dehydrogenase = any of Homologues of semialdehyde dehydrogenase (LOC_OS03G42110.1), Homologues of semialdehyde dehydrogenase (LOC_OS03G55280.1)
  Homologues of semialdehyde dehydrogenase (LOC_OS03G42110.1) = any of BjuB04g35340S, BjuA09g57230S
  Homologues of semialdehyde dehydrogenase (LOC_OS03G55280.1) = any of BjuB03g53800S, BjuA08g26480S, BjuA06g32740S
Next: step 3
Leads on, in another pathway, to: homoserine dehydrogenase

Reaction 3: dihydrodipicolinate synthase
Inputs: L-aspartate-semialdehyde + PYR
Outputs: L-2,3-dihydrodipicolinate + 2 H2O
Takes place in: cytosol
Catalysed by: Homologues of dihydrodipicolinate synthase (LOC_OS04G48540.1), 4-hydroxy-tetrahydrodipicolinate synthase activity (EC 4.3.3.7)
Where:
  PYR = pyruvate
  L-2,3-dihydrodipicolinate = (S)-2,3-dihydrodipicolinic acid
  Homologues of dihydrodipicolinate synthase (LOC_OS04G48540.1) = any of BjuB01g49260S, BjuA05g04620S, BjuA04g28150S, BjuB06g05590S
Next: step 4
Leads on, in another pathway, to: dihydrodipicolinate reductase plastidic

Reaction 4: dihydrodipicolinate reductase
Inputs: L-2,3-dihydrodipicolinate + NAD(P)H + H+
Outputs: tetrahydrodipicolinate + NAD(P)+
Takes place in: cytosol
Catalysed by: dihydrodipicolinate reductase, 4-hydroxy-tetrahydrodipicolinate reductase activity (EC 1.17.1.8)
Where:
  NAD(P)H = any of NADH, NADPH
  tetrahydrodipicolinate = (S)-2,3,4,5-tetrahydrodipicolinate(2-)
  NAD(P)+ = any of NAD+, NADP+
  dihydrodipicolinate reductase = any of Homologues of dihydrodipicolinate reductase (LOC_OS03G02570.1), Homologues of semialdehyde dehydrogenase (LOC_OS03G42110.1), Homologues of dihydrodipicolinate reductase (LOC_OS02G24020.1), Homologues of uncharacterized protein ycf39 (LOC_OS08G44000.1), Homologues of glyceraldehyde-3-phosphate dehydrogenase (LOC_OS04G40950.1), Homologues of glyceraldehyde-3-phosphate dehydrogenase (LOC_OS06G45590.1), Homologues of glyceraldehyde-3-phosphate dehydrogenase (LOC_OS08G03290.1)
  Homologues of dihydrodipicolinate reductase (LOC_OS03G02570.1) = any of BjuB08g47930S, BjuA03g44650S
  Homologues of dihydrodipicolinate reductase (LOC_OS02G24020.1) = any of BjuA03g37250S, BjuB08g38830S
  Homologues of uncharacterized protein ycf39 (LOC_OS08G44000.1) = any of BjuB03g41520S, BjuA08g13710S
  Homologues of glyceraldehyde-3-phosphate dehydrogenase (LOC_OS04G40950.1) = any of BjuB03g54150S, BjuA08g26850S, BjuA01g01530S, BjuB01g01930S
  Homologues of glyceraldehyde-3-phosphate dehydrogenase (LOC_OS06G45590.1) = any of BjuB05g00980S, BjuB06g21790S, BjuB06g14540S, BjuA06g31590S, BjuA02g19130S, BjuA07g22780S
  Homologues of glyceraldehyde-3-phosphate dehydrogenase (LOC_OS08G03290.1) = any of BjuB03g54150S, BjuA08g26850S, BjuA01g01530S, BjuB01g01930S
Leads on, in another pathway, to: diaminopimelate aminotransferase plastidic

Reaction 5: diaminopimelate decarboxylase
Inputs: meso-diaminopimelate
Outputs: CO2 + L-Lys
Takes place in: cytosol
Catalysed by: Homologues of pyridoxal-dependent decarboxylase protein (LOC_OS02G24354.1), diaminopimelate decarboxylase activity (EC 4.1.1.20)
Where:
  meso-diaminopimelate = meso-2,6-diaminopimelic acid
  L-Lys = L-lysinium(1+)
  Homologues of pyridoxal-dependent decarboxylase protein (LOC_OS02G24354.1) = any of BjuA10g22710S, BjuB08g56740S, BjuB02g41040S

Members (37): BjuA01g01530S, BjuA02g19130S, BjuA02g30520S, BjuA02g38820S, BjuA03g37250S, BjuA03g44650S, BjuA03g52340S, BjuA04g28150S, BjuA05g04620S, BjuA06g31590S, BjuA06g32740S, BjuA07g22780S, BjuA08g13710S, BjuA08g26480S, BjuA08g26850S, BjuA09g57230S, BjuA10g21840S, BjuA10g22710S, BjuB01g01930S, BjuB01g49260S, BjuB02g40190S, BjuB02g41040S, BjuB03g41520S, BjuB03g53800S, BjuB03g54150S, BjuB04g15720S, BjuB04g35340S, BjuB05g00980S, BjuB05g33870S, BjuB05g48750S, BjuB06g05590S, BjuB06g14540S, BjuB06g21790S, BjuB08g38830S, BjuB08g47930S, BjuB08g55710S, BjuB08g56740S

Name of the pathway: Lysine biosynthesis I
Plant Reactome R-BJU-1119273; GO: obsolete L-lysine biosynthetic process via diaminopimelate and N-succinyl-2-amino-6-ketopimelate (GO:0033359)

Parent pathway: Amino acid biosynthesis